Pathway: beta-Alanine metabolism - Evansella cellulosilytica
KEGG pathway bco00410
Organism: Evansella cellulosilytica (Prokaryotes > Bacteria > Bacilli > Evansella)
Derived from the reference map by orthology, which does not show that the pathway is active here.
Class: Metabolism > Metabolism of other amino acids

[Pyrimidine degradation, uracil => beta-alanine, thymine => 3-aminoisobutanoate (module M00046, complete in this genome)]
1. Uracil <=> 5,6-Dihydrouracil. 5,6-Dihydrouracil + NAD+ <=> Uracil + NADH + H+ (R00977, EC 1.3.1.1). Catalysed by dihydropyrimidine dehydrogenase (NAD+) subunit PreT: Bcell_1312; dihydropyrimidine dehydrogenase (NAD+) subunit PreA: Bcell_1313.
2. 5,6-Dihydrouracil <=> 3-Ureidopropionate. 5,6-Dihydrouracil + H2O <=> 3-Ureidopropionate (R02269, EC 3.5.2.2). Catalysed by dihydropyrimidinase: Bcell_1314.
3. 3-Ureidopropionate <=> beta-Alanine. 3-Ureidopropionate + H2O <=> beta-Alanine + CO2 + Ammonia (R00905, EC 3.5.1.6). Catalysed by beta-ureidopropionase: Bcell_1311.
4. New starting compound: Thymine => (R)-5,6-Dihydrothymine. (R)-5,6-Dihydrothymine + NAD+ <=> Thymine + NADH + H+ (R11026, EC 1.3.1.1). Catalysed by dihydropyrimidine dehydrogenase (NAD+) subunit PreT: Bcell_1312; dihydropyrimidine dehydrogenase (NAD+) subunit PreA: Bcell_1313.
5. (R)-5,6-Dihydrothymine => (R)-3-Ureidoisobutyrate. (R)-5,6-Dihydrothymine + H2O <=> (R)-3-Ureidoisobutyrate (R03055, EC 3.5.2.2). Catalysed by dihydropyrimidinase: Bcell_1314.
6. (R)-3-Ureidoisobutyrate => (R)-3-Amino-2-methylpropanoate. (R)-3-Ureidoisobutyrate + H2O <=> (R)-3-Amino-2-methylpropanoate + CO2 + Ammonia (R04666, EC 3.5.1.6). Catalysed by beta-ureidopropionase: Bcell_1311.

[Further reactions]
Propanoyl-CoA <=> Propenoyl-CoA. Electron-transferring flavoprotein + Propanoyl-CoA <=> Reduced electron-transferring flavoprotein + Propenoyl-CoA (R04432, EC 1.3.8.1). Catalysed by butyryl-CoA dehydrogenase: Bcell_4114.
3-Oxopropanoate => Acetyl-CoA. 3-Oxopropanoate + CoA + NAD+ <=> Acetyl-CoA + CO2 + NADH + H+ (R00705, EC 1.2.1.18, 1.2.1.27). Catalysed by malonate-semialdehyde dehydrogenase (acetylating) / methylmalonate-semialdehyde dehydrogenase: Bcell_1317.
3-Oxopropanoate => Acetyl-CoA. 3-Oxopropanoate + CoA + NADP+ <=> Acetyl-CoA + CO2 + NADPH + H+ (R00706, EC 1.2.1.18). Catalysed by malonate-semialdehyde dehydrogenase (acetylating) / methylmalonate-semialdehyde dehydrogenase: Bcell_1317.
beta-Alanine <=> 3-Oxopropanoate. beta-Alanine + 2-Oxoglutarate <=> 3-Oxopropanoate + L-Glutamate (R00908, EC 2.6.1.19). Catalysed by 4-aminobutyrate aminotransferase: Bcell_2834.
beta-Alanine => Pantothenate. ATP + (R)-Pantoate + beta-Alanine <=> AMP + Diphosphate + Pantothenate (R02473, EC 6.3.2.1). Catalysed by pantoate--beta-alanine ligase: Bcell_1904.
L-Aspartate => beta-Alanine. L-Aspartate <=> beta-Alanine + CO2 (R00489, EC 4.1.1.11). Catalysed by aspartate 1-decarboxylase: Bcell_1905.
3-Aminopropanal => beta-Alanine. 3-Aminopropanal + NAD+ + H2O <=> beta-Alanine + NADH + H+ (R00904, EC 1.2.1.3). Catalysed by aldehyde dehydrogenase (NAD+): Bcell_0784.
4-Aminobutyraldehyde => 4-Aminobutanoate. 4-Aminobutyraldehyde + NAD+ + H2O <=> 4-Aminobutanoate + NADH + H+ (R02549, EC 1.2.1.3). Catalysed by aldehyde dehydrogenase (NAD+): Bcell_0784.

[Modules complete in this genome]
Pyrimidine degradation, uracil => beta-alanine, thymine => 3-aminoisobutanoate (M00046)
